Peinf101Scf00735g00009 targets
Petunia inflata, PlantRegMap

Method: promoter scan with the factor's binding motif, no further support

Genes with the motif in their promoter (587):
Peinf101Ctg13350408g00001, Peinf101Ctg13370404g00001, Peinf101Ctg13460416g00004, Peinf101Ctg13540594g00003, Peinf101Ctg13645681g00001, Peinf101Ctg13665935g00004, Peinf101Ctg13731160g00004, Peinf101Ctg13815735g00007, Peinf101Scf00001g29029, Peinf101Scf00007g09003, Peinf101Scf00013g04001, Peinf101Scf00015g06014, Peinf101Scf00019g04026, Peinf101Scf00019g09003, Peinf101Scf00019g10003, Peinf101Scf00019g10004, Peinf101Scf00029g03025, Peinf101Scf00032g12002, Peinf101Scf00032g22028, Peinf101Scf00034g02007, Peinf101Scf00035g04012, Peinf101Scf00035g08004, Peinf101Scf00035g15009, Peinf101Scf00036g08010, Peinf101Scf00041g14007,
Peinf101Scf00046g03001, Peinf101Scf00049g09026, Peinf101Scf00050g06016, Peinf101Scf00052g02005, Peinf101Scf00055g19018, Peinf101Scf00056g14002, Peinf101Scf00060g09020, Peinf101Scf00061g00017, Peinf101Scf00062g02002, Peinf101Scf00062g02011, Peinf101Scf00066g00017, Peinf101Scf00070g05005, Peinf101Scf00070g09002, Peinf101Scf00071g18018, Peinf101Scf00076g11012, Peinf101Scf00077g01007, Peinf101Scf00079g00020, Peinf101Scf00085g09001, Peinf101Scf00085g09002, Peinf101Scf00086g01006, Peinf101Scf00088t06001, Peinf101Scf00094g07021, Peinf101Scf00101g01034, Peinf101Scf00101g01037, Peinf101Scf00102g02002,
Peinf101Scf00102g11006, Peinf101Scf00102g14003, Peinf101Scf00102g20017, Peinf101Scf00111g00021, Peinf101Scf00118g09019, Peinf101Scf00120g05015, Peinf101Scf00120g14032, Peinf101Scf00125g04020, Peinf101Scf00125g09013, Peinf101Scf00133g02003, Peinf101Scf00137g07018, Peinf101Scf00138g03022, Peinf101Scf00139g02002, Peinf101Scf00142t16001, Peinf101Scf00145g17002, Peinf101Scf00146g04041, Peinf101Scf00146g05036, Peinf101Scf00146g12034, Peinf101Scf00146g15025, Peinf101Scf00146g16014, Peinf101Scf00146g18033, Peinf101Scf00150g04013, Peinf101Scf00151g15028, Peinf101Scf00157g05001, Peinf101Scf00160g17008,
Peinf101Scf00166g11005, Peinf101Scf00167g09010, Peinf101Scf00168g02010, Peinf101Scf00168g04017, Peinf101Scf00168g18003, Peinf101Scf00172g06008, Peinf101Scf00172g11018, Peinf101Scf00175g04024, Peinf101Scf00175g09032, Peinf101Scf00175g16021, Peinf101Scf00176g04014, Peinf101Scf00181g14011, Peinf101Scf00181g16028, Peinf101Scf00184g03006, Peinf101Scf00185g06026, Peinf101Scf00185g06030, Peinf101Scf00197g01004, Peinf101Scf00197g01006, Peinf101Scf00197g01019, Peinf101Scf00197g16022, Peinf101Scf00197g28023, Peinf101Scf00198g07020, Peinf101Scf00199g14013, Peinf101Scf00199g15006, Peinf101Scf00205g07015,
Peinf101Scf00206g01010, Peinf101Scf00211g03011, Peinf101Scf00211g04004, Peinf101Scf00218g00010, Peinf101Scf00222g01012, Peinf101Scf00223g00006, Peinf101Scf00223g00022, Peinf101Scf00227g07014, Peinf101Scf00227g07017, Peinf101Scf00229g00019, Peinf101Scf00229g04017, Peinf101Scf00229g09006, Peinf101Scf00229g18002, Peinf101Scf00231g07028, Peinf101Scf00236g14010, Peinf101Scf00244g02026, Peinf101Scf00249t06002, Peinf101Scf00256g09004, Peinf101Scf00258g04019, Peinf101Scf00258g22001, Peinf101Scf00259g03007, Peinf101Scf00267g11002, Peinf101Scf00269g04015, Peinf101Scf00277g09006, Peinf101Scf00289g11005,
Peinf101Scf00290g02027, Peinf101Scf00304g22002, Peinf101Scf00318g10010, Peinf101Scf00331g05013, Peinf101Scf00336g23037, Peinf101Scf00338g05005, Peinf101Scf00338g13008, Peinf101Scf00339g06023, Peinf101Scf00342g02011, Peinf101Scf00356g00030, Peinf101Scf00357g02006, Peinf101Scf00357g02018, Peinf101Scf00359g00018, Peinf101Scf00359g08036, Peinf101Scf00364t01001, Peinf101Scf00371g01021, Peinf101Scf00371g04028, Peinf101Scf00373g12008, Peinf101Scf00384g07035, Peinf101Scf00391g05001, Peinf101Scf00395g01007, Peinf101Scf00395g01028, Peinf101Scf00403g01010, Peinf101Scf00413g09021, Peinf101Scf00415g04005,
Peinf101Scf00415g08020, Peinf101Scf00424g01011, Peinf101Scf00435g04010, Peinf101Scf00435g06006, Peinf101Scf00437g10021, Peinf101Scf00439g09007, Peinf101Scf00441g03024, Peinf101Scf00445g00014, Peinf101Scf00461g05021, Peinf101Scf00461g05022, Peinf101Scf00461g06017, Peinf101Scf00468g05022, Peinf101Scf00482g01022, Peinf101Scf00482g03025, Peinf101Scf00487g04019, Peinf101Scf00487g07011, Peinf101Scf00493g00030, Peinf101Scf00495g03010, Peinf101Scf00504g13011, Peinf101Scf00506g02022, Peinf101Scf00506g14020, Peinf101Scf00527g09013, Peinf101Scf00528g01013, Peinf101Scf00531g01015, Peinf101Scf00536g18016,
Peinf101Scf00544g00012, Peinf101Scf00545g03028, Peinf101Scf00554g01023, Peinf101Scf00556g00005, Peinf101Scf00557g00013, Peinf101Scf00559g04019, Peinf101Scf00559g11010, Peinf101Scf00562g01008, Peinf101Scf00565g11016, Peinf101Scf00567g04036, Peinf101Scf00567g05003, Peinf101Scf00567g05019, Peinf101Scf00575g02002, Peinf101Scf00576g02014, Peinf101Scf00580g03011, Peinf101Scf00590g20034, Peinf101Scf00590g31013, Peinf101Scf00614g05003, Peinf101Scf00615g00011, Peinf101Scf00618g05002, Peinf101Scf00620g06004, Peinf101Scf00630g10013, Peinf101Scf00633g01021, Peinf101Scf00633g05024, Peinf101Scf00634g00004,
Peinf101Scf00639g06008, Peinf101Scf00641g01014, Peinf101Scf00643g01003, Peinf101Scf00650g13053, Peinf101Scf00650g18008, Peinf101Scf00650g19032, Peinf101Scf00650g21018, Peinf101Scf00650g21034, Peinf101Scf00650g29061, Peinf101Scf00652g04006, Peinf101Scf00655g01003, Peinf101Scf00657g03027, Peinf101Scf00665g05024, Peinf101Scf00665g07027, Peinf101Scf00668g00011, Peinf101Scf00671g01005, Peinf101Scf00671g04019, Peinf101Scf00674g06006, Peinf101Scf00686g02003, Peinf101Scf00688g11001, Peinf101Scf00692g03015, Peinf101Scf00692g22006, Peinf101Scf00699g00016, Peinf101Scf00710g03033, Peinf101Scf00714g01003,
Peinf101Scf00714g01009, Peinf101Scf00723g01013, Peinf101Scf00726g00009, Peinf101Scf00726g04019, Peinf101Scf00728g05033, Peinf101Scf00731g00004, Peinf101Scf00731g01006, Peinf101Scf00731g01040, Peinf101Scf00732g01019, Peinf101Scf00733g01002, Peinf101Scf00733g01012, Peinf101Scf00734g01017, Peinf101Scf00735g00009, Peinf101Scf00735g01008, Peinf101Scf00753g07023, Peinf101Scf00756g05053, Peinf101Scf00762g01006, Peinf101Scf00762g11019, Peinf101Scf00763g05004, Peinf101Scf00777g02005, Peinf101Scf00777g02024, Peinf101Scf00781g00008, Peinf101Scf00782g02032, Peinf101Scf00789g03019, Peinf101Scf00791g03029,
Peinf101Scf00791g12014, Peinf101Scf00797g12014, Peinf101Scf00809g02017, Peinf101Scf00814g01005, Peinf101Scf00814g01015, Peinf101Scf00822g00017, Peinf101Scf00823g01014, Peinf101Scf00832g00020, Peinf101Scf00833g01019, Peinf101Scf00837g09007, Peinf101Scf00839g03010, Peinf101Scf00845g00003, Peinf101Scf00845g01013, Peinf101Scf00845g01014, Peinf101Scf00856g04010, Peinf101Scf00857g01002, Peinf101Scf00867g03013, Peinf101Scf00871g02012, Peinf101Scf00871g04012, Peinf101Scf00871g04014, Peinf101Scf00879g03018, Peinf101Scf00879g08001, Peinf101Scf00879g08023, Peinf101Scf00879g10016, Peinf101Scf00889g05005,
Peinf101Scf00889g05023, Peinf101Scf00889g07026, Peinf101Scf00889g14041, Peinf101Scf00889g19037, Peinf101Scf00889g20032, Peinf101Scf00890g03008, Peinf101Scf00898g04044, Peinf101Scf00902g00018, Peinf101Scf00902g01028, Peinf101Scf00914g04011, Peinf101Scf00925g19016, Peinf101Scf00926g08025, Peinf101Scf00928g09019, Peinf101Scf00930g17010, Peinf101Scf00932g02006, Peinf101Scf00936g04012, Peinf101Scf00941g00034, Peinf101Scf00941g00035, Peinf101Scf00947g02007, Peinf101Scf00959g00013, Peinf101Scf00959g03008, Peinf101Scf00961g01003, Peinf101Scf00961g08045, Peinf101Scf00962g01036, Peinf101Scf00962g02006,
Peinf101Scf00962g04037, Peinf101Scf00962g09020, Peinf101Scf00963g00009, Peinf101Scf00968g02006, Peinf101Scf00968g07014, Peinf101Scf00981g01039, Peinf101Scf00982g03030, Peinf101Scf00995g02001, Peinf101Scf00997g07024, Peinf101Scf00999g03040, Peinf101Scf01001g00009, Peinf101Scf01001g00032, Peinf101Scf01005g03018, Peinf101Scf01016g03001, Peinf101Scf01016g10004, Peinf101Scf01016g11019, Peinf101Scf01035g03024, Peinf101Scf01035g06062, Peinf101Scf01044g02042, Peinf101Scf01044g02050, Peinf101Scf01044g04053, Peinf101Scf01046g02012, Peinf101Scf01046t04001, Peinf101Scf01047g04011, Peinf101Scf01047g06016,
Peinf101Scf01050g01007, Peinf101Scf01057g03035, Peinf101Scf01057g04001, Peinf101Scf01061g03010, Peinf101Scf01063g11004, Peinf101Scf01072g00013, Peinf101Scf01072g00015, Peinf101Scf01075g03001, Peinf101Scf01075g04001, Peinf101Scf01075g04003, Peinf101Scf01077g02016, Peinf101Scf01093g11017, Peinf101Scf01093g12018, Peinf101Scf01103g04007, Peinf101Scf01115g01029, Peinf101Scf01118g07007, Peinf101Scf01136g08018, Peinf101Scf01139g06017, Peinf101Scf01142g03028, Peinf101Scf01153g04001, Peinf101Scf01164g05020, Peinf101Scf01174g09006, Peinf101Scf01175g00015, Peinf101Scf01180g08007, Peinf101Scf01183g00007,
Peinf101Scf01183g00010, Peinf101Scf01186g04037, Peinf101Scf01186g05016, Peinf101Scf01190g02020, Peinf101Scf01192g03037, Peinf101Scf01199g03002, Peinf101Scf01200g03007, Peinf101Scf01203g05015, Peinf101Scf01203t10001, Peinf101Scf01214g04051, Peinf101Scf01218g02010, Peinf101Scf01234g00010, Peinf101Scf01234g05029, Peinf101Scf01234g10048, Peinf101Scf01241g01014, Peinf101Scf01241g11004, Peinf101Scf01241g15008, Peinf101Scf01248g03016, Peinf101Scf01271g03039, Peinf101Scf01271t00001, Peinf101Scf01272g04033, Peinf101Scf01278g09085, Peinf101Scf01292g01024, Peinf101Scf01294g03031, Peinf101Scf01315g00012,
Peinf101Scf01317g02031, Peinf101Scf01317g04065, Peinf101Scf01317g07024, Peinf101Scf01318g08004, Peinf101Scf01329g00025, Peinf101Scf01329g03012, Peinf101Scf01329g04013, Peinf101Scf01347g02015, Peinf101Scf01347g02016, Peinf101Scf01347g02017, Peinf101Scf01353g00003, Peinf101Scf01365g02024, Peinf101Scf01369g02022, Peinf101Scf01380g04003, Peinf101Scf01380g05002, Peinf101Scf01380g06003, Peinf101Scf01393g05002, Peinf101Scf01401g00014, Peinf101Scf01406g00010, Peinf101Scf01416g02022, Peinf101Scf01416g02027, Peinf101Scf01427g05011, Peinf101Scf01436g01023, Peinf101Scf01436g05011, Peinf101Scf01436g12031,
Peinf101Scf01438g01013, Peinf101Scf01452g02023, Peinf101Scf01452g13006, Peinf101Scf01452g14035, Peinf101Scf01467g00008, Peinf101Scf01467g00015, Peinf101Scf01468g01018, Peinf101Scf01468g04042, Peinf101Scf01468g04055, Peinf101Scf01468g07039, Peinf101Scf01469g00016, Peinf101Scf01469g02026, Peinf101Scf01482g00034, Peinf101Scf01482g05036, Peinf101Scf01482g08029, Peinf101Scf01482g09021, Peinf101Scf01482g10015, Peinf101Scf01482g12030, Peinf101Scf01482g13002, Peinf101Scf01482g13018, Peinf101Scf01491g04014, Peinf101Scf01502g04018, Peinf101Scf01507g00014, Peinf101Scf01520g01032, Peinf101Scf01533g04042,
Peinf101Scf01550g02017, Peinf101Scf01556g06039, Peinf101Scf01572g00007, Peinf101Scf01593g04024, Peinf101Scf01611g06015, Peinf101Scf01648g06018, Peinf101Scf01670g02016, Peinf101Scf01671g03036, Peinf101Scf01768g00002, Peinf101Scf01777g01012, Peinf101Scf01794g10008, Peinf101Scf01794g10009, Peinf101Scf01813g00010, Peinf101Scf01820g00006, Peinf101Scf01824g00023, Peinf101Scf01844g02012, Peinf101Scf01844g05011, Peinf101Scf01849g01002, Peinf101Scf01858g02010, Peinf101Scf01889g02036, Peinf101Scf01889g16011, Peinf101Scf01889g17035, Peinf101Scf01933g01026, Peinf101Scf01943g00002, Peinf101Scf01969g05004,
Peinf101Scf01996g01016, Peinf101Scf02008g04024, Peinf101Scf02016g03040, Peinf101Scf02042g00003, Peinf101Scf02073g01023, Peinf101Scf02104g00006, Peinf101Scf02107g02068, Peinf101Scf02115g00019, Peinf101Scf02160g05008, Peinf101Scf02191g00003, Peinf101Scf02200g00015, Peinf101Scf02206g00009, Peinf101Scf02220g00015, Peinf101Scf02242g01029, Peinf101Scf02279g01029, Peinf101Scf02279g03005, Peinf101Scf02296g00020, Peinf101Scf02312g00017, Peinf101Scf02317g00014, Peinf101Scf02318g03009, Peinf101Scf02318g05036, Peinf101Scf02318g07041, Peinf101Scf02318t04001, Peinf101Scf02353g00018, Peinf101Scf02361g00021,
Peinf101Scf02361g01044, Peinf101Scf02361t00001, Peinf101Scf02382g04010, Peinf101Scf02382g04021, Peinf101Scf02382g09088, Peinf101Scf02423g00011, Peinf101Scf02427g00001, Peinf101Scf02470g01041, Peinf101Scf02474g00011, Peinf101Scf02476g00021, Peinf101Scf02502g03028, Peinf101Scf02502g04006, Peinf101Scf02502g04057, Peinf101Scf02541g00001, Peinf101Scf02563g00002, Peinf101Scf02578g02002, Peinf101Scf02621g00013, Peinf101Scf02635g02009, Peinf101Scf02637g00004, Peinf101Scf02638g00005, Peinf101Scf02652g00073, Peinf101Scf02661g00013, Peinf101Scf02665g01005, Peinf101Scf02677g00011, Peinf101Scf02706g02004,
Peinf101Scf02757g00027, Peinf101Scf02757g03065, Peinf101Scf02764g00025, Peinf101Scf02809g01017, Peinf101Scf02857g00010, Peinf101Scf02876g00011, Peinf101Scf02877g01006, Peinf101Scf02932g00005, Peinf101Scf02974g03004, Peinf101Scf03005g01029, Peinf101Scf03005g03011, Peinf101Scf03039g03012, Peinf101Scf03059g00008, Peinf101Scf03171g01031, Peinf101Scf03171g01032, Peinf101Scf03171g04048, Peinf101Scf03177g00022, Peinf101Scf03182g00019, Peinf101Scf03230g00020, Peinf101Scf03321g00006, Peinf101Scf03344g00012, Peinf101Scf03410g00012, Peinf101Scf03510g01020, Peinf101Scf03526t03001, Peinf101Scf03538g00014,
Peinf101Scf03559g00018, Peinf101Scf03634g00007, Peinf101Scf03661g00029, Peinf101Scf03700g00027, Peinf101Scf03714g00018, Peinf101Scf03747t00001, Peinf101Scf03766g00003, Peinf101Scf03855g00033, Peinf101Scf03927g00004, Peinf101Scf04025g00041, Peinf101Scf04103g00063, Peinf101Scf04103g00078, Peinf101Scf04222g00008, Peinf101Scf04235g00029, Peinf101Scf04259g00012, Peinf101Scf04383g00007, Peinf101Scf04388g00001, Peinf101Scf04403g01005, Peinf101Scf04403g03060, Peinf101Scf04519g02040, Peinf101Scf04561g00035, Peinf101Scf04680g00010, Peinf101Scf04719g00009, Peinf101Scf04719g00010, Peinf101Scf04744g00001,
Peinf101Scf04888g00011, Peinf101Scf04913g00005, Peinf101Scf05008g00002, Peinf101Scf05010g00002, Peinf101Scf05095g00030, Peinf101Scf05095g02026, Peinf101Scf05105g00001, Peinf101Scf05179g00002, Peinf101Scf05251g00008, Peinf101Scf05352g00009, Peinf101Scf05410g01036, Peinf101Scf05577g00004, Peinf101Scf05888g00009, Peinf101Scf06002g00025, Peinf101Scf06158g00010, Peinf101Scf06306g00015, Peinf101Scf06312g00008, Peinf101Scf06431g00033, Peinf101Scf06809g00002, Peinf101Scf07361g00035, Peinf101Scf08060g00006, Peinf101Scf08351g00002, Peinf101Scf08723g00001, Peinf101Scf08980g00005, Peinf101Scf09010g00014,
Peinf101Scf09753g00002, Peinf101Scf09928g00006, Peinf101Scf10154g00002, Peinf101Scf11671g00006, Peinf101Scf13415g00002, Peinf101Scf14789g00003, Peinf101Scf16045g00001, Peinf101Scf16758g00001, Peinf101Scf16891g00005, Peinf101Scf16905g00002, Peinf101Scf17532g00001, Peinf101Scf18903g00001
